Organism: Desulfonema ishimotonii. Proteins placed by automatic annotation (unreviewed entries).

Sub-pathway: XMP from IMP
Step 1 of 1: IMP dehydrogenase (EC 1.1.1.205). Genes: guaB (DENIS_0457, A0A401FRC8)
  IMP + NAD(+) + H2O = XMP + NADH + H(+) [RHEA:11708]

Pathway: XMP biosynthesis via de novo pathway (purine metabolism) in Desulfonema ishimotonii.
